DTTP biosynthesis in Talaromyces amestolkiae

Class: Pyrimidine metabolism. Proteins placed by automatic annotation (unreviewed entries).

Member: thymidylate synthase (EC 2.1.1.45). Genes: BHQ10_002463 (A0A364KSG9)
  dUMP + (6R)-5,10-methylene-5,6,7,8-tetrahydrofolate = 7,8-dihydrofolate + dTMP [RHEA:12104]
